Organism: Cloacibacillus porcorum CL-84 T, genome GCF_001701045.1 (Synergistota); 8 of 11 orthologous groups of one pathway present.

- Cdd, Cytidine deaminase (COG0295; EC 3.5.4.5): BED41_RS06740 (WP_066744295.1, 139 aa), BED41_RS12055 (WP_066746628.1, 132 aa)
  (1) cytidine + H2O + H(+) = uridine + NH4(+). (2) 2'-deoxycytidine + H2O + H(+) = 2'-deoxyuridine + NH4(+)
- SsnA, Cytosine deaminase (COG0402; EC 3.5.4.1): BED41_RS09665 (WP_066745354.1, 426 aa), BED41_RS09815 (WP_066745428.1, 411 aa), BED41_RS12995 (WP_066747128.1, 442 aa), BED41_RS14055 (WP_066747673.1, 449 aa)
  cytosine + H2O + H(+) = uracil + NH4(+)
- Upp, Uracil phosphoribosyltransferase (COG0035; EC 2.4.2.9): BED41_RS08020 (WP_066744703.1, 366 aa)
  UMP + diphosphate = 5-phospho-alpha-D-ribose 1-diphosphate + uracil
- PyrR, Uracil phosphoribosyltransferase (COG2065; EC 2.4.2.9): BED41_RS09915 (WP_066745477.1, 183 aa)
  UMP + diphosphate = 5-phospho-alpha-D-ribose 1-diphosphate + uracil
- Udk, Uridine kinase (COG0572; EC 2.7.1.48): BED41_RS14655 (WP_066748000.1, 546 aa)
  (1) uridine + ATP = UMP + ADP + H(+). (2) cytidine + ATP = CMP + ADP + H(+)
- DeoA, Thymidine phosphorylase (COG0213; EC 2.4.2.4): BED41_RS09585 (WP_229712283.1, 435 aa)
  thymidine + phosphate = 2-deoxy-alpha-D-ribose 1-phosphate + thymine
- NrdA, Ribonucleotide reductase alpha subunit (COG0209; EC 1.17.4.1): BED41_RS02305 (WP_066742592.1, 566 aa)
  a 2'-deoxyribonucleoside 5'-diphosphate + [thioredoxin]-disulfide + H2O = a ribonucleoside 5'-diphosphate + [thioredoxin]-dithiol
- URH1, Pyrimidine-specific ribonucleoside hydrolase (COG1957; EC 3.2.2.8): BED41_RS11800 (WP_168160266.1, 337 aa)
  a pyrimidine ribonucleoside + H2O = a pyrimidine nucleobase + D-ribose
Not found in this genome: NrdB (COG0208), Tdk (COG1435), Udp (COG2820)

Pathway or system: Pyrimidine salvage.
